Organism: Zoysia pacifica
Source: PlantRegMap (part 2 of 2)

Genes with the motif in their promoter, continued:
Zpz_sc01049.1.g00100.1.am.mk, Zpz_sc01055.1.g00030.1.sm.mkhc, Zpz_sc01056.1.g00050.1.sm.mkhc, Zpz_sc01056.1.g00060.1.am.mkhc, Zpz_sc01056.1.g00130.1.am.mk, Zpz_sc01058.1.g00070.1.am.mk, Zpz_sc01060.1.g00090.1.am.mk, Zpz_sc01063.1.g00010.1.am.mk, Zpz_sc01076.1.g00030.1.am.mk, Zpz_sc01077.1.g00040.1.am.mk, Zpz_sc01077.1.g00150.1.es.mkhc, Zpz_sc01078.1.g00010.1.sm.mk, Zpz_sc01078.1.g00220.1.am.mk, Zpz_sc01080.1.g00180.1.am.mk, Zpz_sc01080.1.g00200.1.sm.mkhc, Zpz_sc01086.1.g00140.1.sm.mk, Zpz_sc01088.1.g00040.1.am.mk, Zpz_sc01090.1.g00070.1.sm.mk, Zpz_sc01091.1.g00030.1.am.mk, Zpz_sc01093.1.g00160.1.am.mk, Zpz_sc01098.1.g00080.1.sm.mkhc, Zpz_sc01098.1.g00140.1.am.mk, Zpz_sc01099.1.g00050.1.am.mk, Zpz_sc01101.1.g00030.1.sm.mk, Zpz_sc01103.1.g00130.1.am.mk,
Zpz_sc01105.1.g00090.1.sm.mk, Zpz_sc01106.1.g00100.1.sm.mk, Zpz_sc01110.1.g00050.1.sm.mkhc, Zpz_sc01112.1.g00050.1.sm.mkhc, Zpz_sc01114.1.g00020.1.sm.mkhc, Zpz_sc01115.1.g00090.1.sm.mkhc, Zpz_sc01116.1.g00130.1.am.mk, Zpz_sc01118.1.g00050.1.sm.mkhc, Zpz_sc01119.1.g00070.1.am.mk, Zpz_sc01119.1.g00140.1.sm.mk, Zpz_sc01124.1.g00090.1.es.mkhc, Zpz_sc01126.1.g00020.1.sm.mkhc, Zpz_sc01126.1.g00170.1.sm.mkhc, Zpz_sc01126.1.g00230.1.am.mk, Zpz_sc01128.1.g00250.1.am.mk, Zpz_sc01130.1.g00010.1.am.mk, Zpz_sc01130.1.g00120.1.sm.mkhc, Zpz_sc01140.1.g00150.1.am.mk, Zpz_sc01142.1.g00080.1.sm.mk, Zpz_sc01145.1.g00240.1.sm.mkhc, Zpz_sc01148.1.g00110.1.am.mkhc, Zpz_sc01154.1.g00030.1.am.mkhc, Zpz_sc01159.1.g00080.1.am.mk, Zpz_sc01160.1.g00180.1.am.mk, Zpz_sc01162.1.g00190.1.sm.mkhc,
Zpz_sc01163.1.g00110.1.sm.mkhc, Zpz_sc01167.1.g00050.1.am.mk, Zpz_sc01168.1.g00220.1.sm.mk, Zpz_sc01171.1.g00080.1.am.mkhc, Zpz_sc01172.1.g00010.1.sm.mk, Zpz_sc01172.1.g00020.1.am.mk, Zpz_sc01174.1.g00130.1.am.mkhc, Zpz_sc01178.1.g00130.1.am.mkhc, Zpz_sc01181.1.g00030.1.am.mk, Zpz_sc01182.1.g00050.1.sm.mk, Zpz_sc01182.1.g00060.1.es.mkhc, Zpz_sc01186.1.g00030.1.am.mk, Zpz_sc01189.1.g00120.1.sm.mkhc, Zpz_sc01193.1.g00100.1.am.mk, Zpz_sc01194.1.g00060.1.sm.mk, Zpz_sc01195.1.g00060.1.sm.mkhc, Zpz_sc01203.1.g00070.1.am.mk, Zpz_sc01211.1.g00180.1.am.mkhc, Zpz_sc01216.1.g00150.1.am.mk, Zpz_sc01217.1.g00120.1.sm.mk, Zpz_sc01218.1.g00300.1.am.mk, Zpz_sc01222.1.g00200.1.sm.mkhc, Zpz_sc01222.1.g00220.1.sm.mkhc, Zpz_sc01224.1.g00260.1.sm.mkhc, Zpz_sc01229.1.g00220.1.am.mk,
Zpz_sc01231.1.g00030.1.sm.mkhc, Zpz_sc01243.1.g00100.1.sm.mk, Zpz_sc01245.1.g00130.1.sm.mk, Zpz_sc01246.1.g00020.1.sm.mkhc, Zpz_sc01249.1.g00070.1.am.mk, Zpz_sc01253.1.g00120.1.am.mkhc, Zpz_sc01255.1.g00150.1.am.mk, Zpz_sc01258.1.g00150.1.am.mkhc, Zpz_sc01259.1.g00100.1.sm.mkhc, Zpz_sc01264.1.g00240.1.sm.mkhc, Zpz_sc01265.1.g00020.1.am.mk, Zpz_sc01268.1.g00020.1.am.mk, Zpz_sc01268.1.g00030.1.am.mk, Zpz_sc01269.1.g00050.1.am.mk, Zpz_sc01274.1.g00010.1.am.mk, Zpz_sc01276.1.g00060.1.am.mk, Zpz_sc01276.1.g00140.1.am.mk, Zpz_sc01282.1.g00100.1.sm.mkhc, Zpz_sc01282.1.g00180.1.sm.mk, Zpz_sc01284.1.g00010.1.sm.mk, Zpz_sc01287.1.g00010.1.am.mk, Zpz_sc01288.1.g00050.1.am.mk, Zpz_sc01291.1.g00010.1.am.mk, Zpz_sc01291.1.g00170.1.am.mk, Zpz_sc01293.1.g00060.1.am.mk,
Zpz_sc01295.1.g00010.1.am.mk, Zpz_sc01296.1.g00040.1.sm.mkhc, Zpz_sc01305.1.g00080.1.am.mkhc, Zpz_sc01305.1.g00210.1.sm.mkhc, Zpz_sc01305.1.g00260.1.am.mk, Zpz_sc01307.1.g00170.1.am.mk, Zpz_sc01308.1.g00120.1.sm.mk, Zpz_sc01312.1.g00170.1.am.mk, Zpz_sc01316.1.g00080.1.am.mk, Zpz_sc01317.1.g00020.1.sm.mkhc, Zpz_sc01325.1.g00160.1.am.mk, Zpz_sc01328.1.g00090.1.am.mk, Zpz_sc01330.1.g00200.1.am.mk, Zpz_sc01331.1.g00110.1.sm.mk, Zpz_sc01331.1.g00140.1.sm.mk, Zpz_sc01331.1.g00150.1.sm.mk, Zpz_sc01332.1.g00010.1.sm.mk, Zpz_sc01333.1.g00110.1.sm.mkhc, Zpz_sc01334.1.g00080.1.am.mk, Zpz_sc01334.1.g00140.1.am.mk, Zpz_sc01337.1.g00010.1.sm.mk, Zpz_sc01357.1.g00060.1.am.mk, Zpz_sc01360.1.g00190.1.sm.mkhc, Zpz_sc01364.1.g00150.1.es.mkhc, Zpz_sc01377.1.g00110.1.am.mk,
Zpz_sc01377.1.g00140.1.am.mk, Zpz_sc01379.1.g00030.1.am.mk, Zpz_sc01379.1.g00150.1.sm.mk, Zpz_sc01381.1.g00130.1.am.mk, Zpz_sc01382.1.g00130.1.es.mkhc, Zpz_sc01383.1.g00050.1.am.mk, Zpz_sc01388.1.g00070.1.am.mk, Zpz_sc01397.1.g00070.1.sm.mk, Zpz_sc01398.1.g00100.1.am.mk, Zpz_sc01402.1.g00130.1.am.mk, Zpz_sc01402.1.g00200.1.sm.mk, Zpz_sc01403.1.g00010.1.am.mk, Zpz_sc01403.1.g00140.1.am.mk, Zpz_sc01407.1.g00010.1.es.mkhc, Zpz_sc01416.1.g00150.1.am.mk, Zpz_sc01416.1.g00180.1.am.mk, Zpz_sc01417.1.g00160.1.am.mk, Zpz_sc01417.1.g00170.1.am.mk, Zpz_sc01421.1.g00160.1.sm.mk, Zpz_sc01421.1.g00190.1.am.mkhc, Zpz_sc01424.1.g00030.1.am.mk, Zpz_sc01427.1.g00160.1.am.mk, Zpz_sc01436.1.g00040.1.sm.mkhc, Zpz_sc01441.1.g00110.1.am.mkhc, Zpz_sc01444.1.g00080.1.am.mk,
Zpz_sc01445.1.g00070.1.am.mkhc, Zpz_sc01449.1.g00010.1.am.mk, Zpz_sc01449.1.g00060.1.am.mkhc, Zpz_sc01451.1.g00090.1.sm.mk, Zpz_sc01470.1.g00040.1.sm.mk, Zpz_sc01470.1.g00050.1.sm.mk, Zpz_sc01479.1.g00030.1.sm.mk, Zpz_sc01479.1.g00040.1.sm.mkhc, Zpz_sc01479.1.g00130.1.sm.mk, Zpz_sc01483.1.g00160.1.sm.mkhc, Zpz_sc01489.1.g00180.1.am.mk, Zpz_sc01495.1.g00030.1.sm.mkhc, Zpz_sc01499.1.g00030.1.am.mk, Zpz_sc01501.1.g00090.1.sm.mkhc, Zpz_sc01503.1.g00020.1.am.mk, Zpz_sc01515.1.g00120.1.sm.mk, Zpz_sc01517.1.g00050.1.sm.mk, Zpz_sc01518.1.g00110.1.am.mk, Zpz_sc01519.1.g00030.1.es.mkhc, Zpz_sc01525.1.g00030.1.am.mkhc, Zpz_sc01530.1.g00060.1.am.mk, Zpz_sc01534.1.g00030.1.sm.mk, Zpz_sc01539.1.g00090.1.sm.mkhc, Zpz_sc01543.1.g00050.1.sm.mk, Zpz_sc01545.1.g00050.1.am.mk,
Zpz_sc01545.1.g00080.1.am.mk, Zpz_sc01551.1.g00160.1.am.mk, Zpz_sc01577.1.g00050.1.am.mk, Zpz_sc01580.1.g00050.1.sm.mkhc, Zpz_sc01581.1.g00090.1.sm.mk, Zpz_sc01586.1.g00010.1.am.mk, Zpz_sc01589.1.g00040.1.am.mk, Zpz_sc01595.1.g00040.1.am.mk, Zpz_sc01595.1.g00080.1.am.mk, Zpz_sc01596.1.g00100.1.am.mk, Zpz_sc01600.1.g00040.1.am.mk, Zpz_sc01603.1.g00020.1.sm.mkhc, Zpz_sc01608.1.g00180.1.am.mkhc, Zpz_sc01618.1.g00140.1.sm.mk, Zpz_sc01623.1.g00020.1.sm.mk, Zpz_sc01624.1.g00080.1.sm.mkhc, Zpz_sc01625.1.g00060.1.am.mk, Zpz_sc01631.1.g00010.1.am.mk, Zpz_sc01633.1.g00170.1.sm.mkhc, Zpz_sc01643.1.g00080.1.sm.mkhc, Zpz_sc01646.1.g00080.1.am.mk, Zpz_sc01648.1.g00040.1.am.mk, Zpz_sc01649.1.g00080.1.am.mk, Zpz_sc01652.1.g00060.1.sm.mk, Zpz_sc01659.1.g00060.1.am.mk,
Zpz_sc01659.1.g00100.1.am.mk, Zpz_sc01670.1.g00060.1.am.mk, Zpz_sc01670.1.g00070.1.sm.mk, Zpz_sc01673.1.g00080.1.am.mk, Zpz_sc01696.1.g00020.1.am.mk, Zpz_sc01700.1.g00010.1.am.mk, Zpz_sc01704.1.g00020.1.am.mk, Zpz_sc01705.1.g00040.1.am.mk, Zpz_sc01711.1.g00070.1.sm.mk, Zpz_sc01713.1.g00060.1.am.mk, Zpz_sc01715.1.g00040.1.am.mk, Zpz_sc01719.1.g00090.1.sm.mkhc, Zpz_sc01721.1.g00110.1.sm.mkhc, Zpz_sc01722.1.g00030.1.sm.mkhc, Zpz_sc01723.1.g00070.1.sm.mk, Zpz_sc01726.1.g00040.1.am.mk, Zpz_sc01728.1.g00070.1.am.mk, Zpz_sc01736.1.g00120.1.am.mk, Zpz_sc01738.1.g00060.1.am.mk, Zpz_sc01739.1.g00110.1.sm.mk, Zpz_sc01740.1.g00050.1.sm.mk, Zpz_sc01757.1.g00100.1.am.mk, Zpz_sc01760.1.g00010.1.am.mk, Zpz_sc01771.1.g00020.1.am.mk, Zpz_sc01771.1.g00030.1.am.mk,
Zpz_sc01774.1.g00040.1.am.mk, Zpz_sc01776.1.g00070.1.am.mk, Zpz_sc01778.1.g00010.1.am.mk, Zpz_sc01793.1.g00100.1.sm.mk, Zpz_sc01795.1.g00060.1.am.mk, Zpz_sc01804.1.g00060.1.sm.mk, Zpz_sc01805.1.g00060.1.am.mk, Zpz_sc01810.1.g00070.1.am.mk, Zpz_sc01812.1.g00060.1.am.mkhc, Zpz_sc01816.1.g00020.1.am.mk, Zpz_sc01821.1.g00100.1.sm.mkhc, Zpz_sc01824.1.g00130.1.sm.mkhc, Zpz_sc01830.1.g00100.1.am.mk, Zpz_sc01841.1.g00020.1.am.mk, Zpz_sc01842.1.g00110.1.am.mk, Zpz_sc01843.1.g00150.1.am.mk, Zpz_sc01845.1.g00090.1.sm.mk, Zpz_sc01846.1.g00040.1.am.mkhc, Zpz_sc01847.1.g00140.1.am.mkhc, Zpz_sc01850.1.g00120.1.am.mk, Zpz_sc01855.1.g00110.1.am.mk, Zpz_sc01859.1.g00130.1.am.mk, Zpz_sc01864.1.g00010.1.am.mk, Zpz_sc01876.1.g00060.1.am.mkhc, Zpz_sc01879.1.g00050.1.am.mk,
Zpz_sc01882.1.g00120.1.am.mk, Zpz_sc01885.1.g00010.1.sm.mk, Zpz_sc01888.1.g00080.1.am.mk, Zpz_sc01888.1.g00090.1.sm.mkhc, Zpz_sc01905.1.g00050.1.am.mkhc, Zpz_sc01914.1.g00180.1.am.mk, Zpz_sc01915.1.g00070.1.am.mk, Zpz_sc01918.1.g00040.1.am.mk, Zpz_sc01918.1.g00080.1.am.mk, Zpz_sc01920.1.g00030.1.am.mk, Zpz_sc01920.1.g00050.1.am.mk, Zpz_sc01921.1.g00100.1.sm.mkhc, Zpz_sc01921.1.g00110.1.am.mk, Zpz_sc01924.1.g00010.1.sm.mkhc, Zpz_sc01924.1.g00020.1.am.mk, Zpz_sc01940.1.g00050.1.am.mk, Zpz_sc01941.1.g00010.1.am.mk, Zpz_sc01949.1.g00080.1.am.mk, Zpz_sc01952.1.g00060.1.am.mk, Zpz_sc01954.1.g00030.1.sm.mk, Zpz_sc01956.1.g00030.1.am.mk, Zpz_sc01958.1.g00030.1.am.mk, Zpz_sc01963.1.g00010.1.am.mk, Zpz_sc01963.1.g00070.1.am.mkhc, Zpz_sc01977.1.g00160.1.am.mk,
Zpz_sc01987.1.g00120.1.am.mk, Zpz_sc01988.1.g00060.1.sm.mk, Zpz_sc01989.1.g00070.1.am.mk, Zpz_sc01990.1.g00040.1.am.mkhc, Zpz_sc02006.1.g00080.1.am.mk, Zpz_sc02009.1.g00150.1.am.mk, Zpz_sc02013.1.g00020.1.sm.mkhc, Zpz_sc02013.1.g00040.1.sm.mk, Zpz_sc02013.1.g00050.1.sm.mk, Zpz_sc02013.1.g00060.1.am.mk, Zpz_sc02013.1.g00140.1.es.mkhc, Zpz_sc02014.1.g00040.1.am.mk, Zpz_sc02015.1.g00050.1.sm.mk, Zpz_sc02016.1.g00060.1.am.mk, Zpz_sc02018.1.g00040.1.am.mk, Zpz_sc02022.1.g00050.1.am.mkhc, Zpz_sc02023.1.g00060.1.am.mk, Zpz_sc02025.1.g00070.1.sm.mk, Zpz_sc02026.1.g00040.1.sm.mkhc, Zpz_sc02033.1.g00030.1.sm.mk, Zpz_sc02034.1.g00030.1.sm.mkhc, Zpz_sc02038.1.g00030.1.sm.mk, Zpz_sc02048.1.g00110.1.sm.mkhc, Zpz_sc02064.1.g00030.1.sm.mk, Zpz_sc02066.1.g00030.1.am.mk,
Zpz_sc02069.1.g00050.1.am.mkhc, Zpz_sc02088.1.g00160.1.sm.mkhc, Zpz_sc02090.1.g00030.1.sm.mkhc, Zpz_sc02095.1.g00090.1.am.mk, Zpz_sc02095.1.g00170.1.sm.mk, Zpz_sc02098.1.g00040.1.am.mk, Zpz_sc02108.1.g00040.1.am.mk, Zpz_sc02114.1.g00100.1.sm.mkhc, Zpz_sc02124.1.g00150.1.am.mk, Zpz_sc02128.1.g00070.1.am.mk, Zpz_sc02130.1.g00120.1.sm.mk, Zpz_sc02138.1.g00020.1.am.mk, Zpz_sc02141.1.g00110.1.am.mk, Zpz_sc02144.1.g00030.1.am.mk, Zpz_sc02147.1.g00020.1.sm.mk, Zpz_sc02148.1.g00050.1.sm.mk, Zpz_sc02151.1.g00030.1.sm.mkhc, Zpz_sc02152.1.g00040.1.sm.mkhc, Zpz_sc02156.1.g00110.1.sm.mkhc, Zpz_sc02157.1.g00080.1.am.mk, Zpz_sc02164.1.g00070.1.am.mk, Zpz_sc02178.1.g00020.1.am.mkhc, Zpz_sc02178.1.g00030.1.sm.mk, Zpz_sc02183.1.g00080.1.am.mk, Zpz_sc02185.1.g00020.1.sm.mkhc,
Zpz_sc02185.1.g00080.1.sm.mkhc, Zpz_sc02186.1.g00060.1.sm.mkhc, Zpz_sc02197.1.g00040.1.sm.mk, Zpz_sc02199.1.g00010.1.am.mk, Zpz_sc02201.1.g00030.1.am.mk, Zpz_sc02202.1.g00070.1.am.mk, Zpz_sc02206.1.g00070.1.sm.mkhc, Zpz_sc02213.1.g00060.1.sm.mkhc, Zpz_sc02218.1.g00050.1.am.mk, Zpz_sc02223.1.g00050.1.sm.mkhc, Zpz_sc02228.1.g00050.1.am.mkhc, Zpz_sc02245.1.g00110.1.am.mk, Zpz_sc02247.1.g00010.1.am.mk, Zpz_sc02258.1.g00020.1.sm.mk, Zpz_sc02258.1.g00050.1.am.mkhc, Zpz_sc02258.1.g00060.1.sm.mk, Zpz_sc02258.1.g00070.1.am.mk, Zpz_sc02261.1.g00050.1.am.mkhc, Zpz_sc02266.1.g00050.1.am.mk, Zpz_sc02272.1.g00030.1.am.mk, Zpz_sc02273.1.g00070.1.am.mk, Zpz_sc02274.1.g00030.1.am.mk, Zpz_sc02278.1.g00050.1.sm.mk, Zpz_sc02289.1.g00060.1.sm.mk, Zpz_sc02296.1.g00100.1.am.mk,
Zpz_sc02296.1.g00110.1.sm.mk, Zpz_sc02299.1.g00060.1.am.mk, Zpz_sc02300.1.g00020.1.am.mk, Zpz_sc02305.1.g00010.1.am.mkhc, Zpz_sc02305.1.g00050.1.am.mk, Zpz_sc02306.1.g00040.1.am.mk, Zpz_sc02313.1.g00030.1.am.mk, Zpz_sc02315.1.g00010.1.am.mk, Zpz_sc02326.1.g00060.1.am.mk, Zpz_sc02327.1.g00040.1.am.mk, Zpz_sc02332.1.g00030.1.am.mk, Zpz_sc02335.1.g00030.1.am.mk, Zpz_sc02343.1.g00010.1.sm.mkhc, Zpz_sc02345.1.g00030.1.am.mk, Zpz_sc02345.1.g00040.1.sm.mkhc, Zpz_sc02353.1.g00040.1.am.mk, Zpz_sc02358.1.g00090.1.sm.mk, Zpz_sc02363.1.g00030.1.am.mk, Zpz_sc02377.1.g00020.1.am.mk, Zpz_sc02379.1.g00040.1.am.mk, Zpz_sc02387.1.g00010.1.am.mk, Zpz_sc02398.1.g00020.1.am.mk, Zpz_sc02400.1.g00010.1.am.mk, Zpz_sc02401.1.g00110.1.am.mk, Zpz_sc02405.1.g00140.1.am.mk,
Zpz_sc02407.1.g00030.1.am.mk, Zpz_sc02410.1.g00150.1.sm.mkhc, Zpz_sc02427.1.g00010.1.sm.mkhc, Zpz_sc02438.1.g00080.1.am.mk, Zpz_sc02448.1.g00010.1.am.mk, Zpz_sc02456.1.g00110.1.am.mk, Zpz_sc02457.1.g00030.1.am.mk, Zpz_sc02466.1.g00020.1.sm.mk, Zpz_sc02469.1.g00070.1.am.mk, Zpz_sc02474.1.g00030.1.am.mk, Zpz_sc02480.1.g00060.1.am.mk, Zpz_sc02480.1.g00080.1.am.mk, Zpz_sc02488.1.g00050.1.am.mk, Zpz_sc02493.1.g00110.1.am.mkhc, Zpz_sc02497.1.g00050.1.sm.mk, Zpz_sc02501.1.g00030.1.am.mk, Zpz_sc02503.1.g00010.1.am.mk, Zpz_sc02503.1.g00040.1.sm.mk, Zpz_sc02508.1.g00020.1.am.mk, Zpz_sc02520.1.g00050.1.am.mkhc, Zpz_sc02521.1.g00030.1.am.mk, Zpz_sc02523.1.g00010.1.sm.mk, Zpz_sc02524.1.g00010.1.am.mk, Zpz_sc02530.1.g00040.1.sm.mk, Zpz_sc02536.1.g00010.1.am.mk,
Zpz_sc02536.1.g00020.1.sm.mk, Zpz_sc02537.1.g00030.1.sm.mkhc, Zpz_sc02555.1.g00080.1.am.mk, Zpz_sc02556.1.g00110.1.am.mk, Zpz_sc02583.1.g00010.1.sm.mk, Zpz_sc02587.1.g00010.1.am.mk, Zpz_sc02590.1.g00020.1.am.mkhc, Zpz_sc02596.1.g00010.1.sm.mkhc, Zpz_sc02600.1.g00110.1.am.mk, Zpz_sc02604.1.g00020.1.es.mkhc, Zpz_sc02605.1.g00020.1.am.mk, Zpz_sc02610.1.g00050.1.sm.mkhc, Zpz_sc02615.1.g00030.1.sm.mk, Zpz_sc02618.1.g00080.1.am.mk, Zpz_sc02621.1.g00100.1.sm.mk, Zpz_sc02622.1.g00020.1.sm.mkhc, Zpz_sc02625.1.g00040.1.am.mk, Zpz_sc02628.1.g00060.1.am.mk, Zpz_sc02638.1.g00020.1.sm.mkhc, Zpz_sc02646.1.g00070.1.am.mk, Zpz_sc02646.1.g00080.1.sm.mk, Zpz_sc02648.1.g00030.1.am.mkhc, Zpz_sc02656.1.g00030.1.am.mk, Zpz_sc02658.1.g00020.1.am.mk, Zpz_sc02662.1.g00020.1.am.mk,
Zpz_sc02662.1.g00040.1.am.mk, Zpz_sc02664.1.g00080.1.am.mk, Zpz_sc02664.1.g00090.1.sm.mk, Zpz_sc02667.1.g00010.1.am.mk, Zpz_sc02667.1.g00020.1.sm.mk, Zpz_sc02674.1.g00070.1.am.mkhc, Zpz_sc02681.1.g00080.1.am.mk, Zpz_sc02688.1.g00020.1.sm.mkhc, Zpz_sc02689.1.g00040.1.am.mk, Zpz_sc02697.1.g00050.1.am.mk, Zpz_sc02706.1.g00020.1.sm.mk, Zpz_sc02719.1.g00020.1.am.mk, Zpz_sc02727.1.g00020.1.sm.mk, Zpz_sc02731.1.g00040.1.am.mk, Zpz_sc02732.1.g00110.1.sm.mkhc, Zpz_sc02747.1.g00010.1.am.mk, Zpz_sc02747.1.g00070.1.am.mk, Zpz_sc02750.1.g00090.1.am.mk, Zpz_sc02754.1.g00050.1.am.mk, Zpz_sc02758.1.g00010.1.am.mk, Zpz_sc02759.1.g00060.1.am.mkhc, Zpz_sc02759.1.g00090.1.sm.mk, Zpz_sc02759.1.g00100.1.am.mk, Zpz_sc02763.1.g00090.1.sm.mk, Zpz_sc02767.1.g00030.1.sm.mkhc,
Zpz_sc02774.1.g00030.1.am.mk, Zpz_sc02782.1.g00050.1.am.mk, Zpz_sc02784.1.g00040.1.am.mk, Zpz_sc02790.1.g00070.1.sm.mk, Zpz_sc02822.1.g00060.1.sm.mk, Zpz_sc02824.1.g00050.1.am.mk, Zpz_sc02826.1.g00030.1.sm.mkhc, Zpz_sc02837.1.g00010.1.am.mk, Zpz_sc02837.1.g00020.1.am.mk, Zpz_sc02842.1.g00030.1.am.mkhc, Zpz_sc02843.1.g00060.1.am.mk, Zpz_sc02857.1.g00060.1.am.mk, Zpz_sc02864.1.g00060.1.am.mkhc, Zpz_sc02864.1.g00070.1.sm.mkhc, Zpz_sc02867.1.g00050.1.sm.mk, Zpz_sc02868.1.g00030.1.sm.mk, Zpz_sc02869.1.g00050.1.am.mk, Zpz_sc02869.1.g00080.1.am.mk, Zpz_sc02873.1.g00010.1.am.mk, Zpz_sc02874.1.g00070.1.sm.mkhc, Zpz_sc02881.1.g00020.1.am.mk, Zpz_sc02896.1.g00040.1.sm.mkhc, Zpz_sc02902.1.g00080.1.am.mk, Zpz_sc02914.1.g00050.1.am.mkhc, Zpz_sc02915.1.g00050.1.am.mk,
Zpz_sc02920.1.g00010.1.am.mk, Zpz_sc02939.1.g00010.1.am.mk, Zpz_sc02939.1.g00030.1.sm.mk, Zpz_sc02957.1.g00080.1.am.mk, Zpz_sc02964.1.g00010.1.sm.mkhc, Zpz_sc02979.1.g00060.1.sm.mk, Zpz_sc02980.1.g00070.1.am.mk, Zpz_sc02984.1.g00040.1.sm.mkhc, Zpz_sc02984.1.g00080.1.am.mk, Zpz_sc02986.1.g00040.1.am.mk, Zpz_sc02986.1.g00070.1.am.mk, Zpz_sc02989.1.g00010.1.am.mk, Zpz_sc02989.1.g00030.1.am.mk, Zpz_sc03021.1.g00040.1.sm.mkhc, Zpz_sc03025.1.g00060.1.am.mk, Zpz_sc03028.1.g00060.1.am.mk, Zpz_sc03028.1.g00100.1.sm.mk, Zpz_sc03034.1.g00020.1.sm.mk, Zpz_sc03052.1.g00060.1.am.mkhc, Zpz_sc03054.1.g00070.1.am.mk, Zpz_sc03059.1.g00020.1.am.mk, Zpz_sc03063.1.g00030.1.am.mk, Zpz_sc03072.1.g00040.1.am.mk, Zpz_sc03072.1.g00050.1.sm.mk, Zpz_sc03074.1.g00110.1.sm.mk,
Zpz_sc03077.1.g00050.1.am.mk, Zpz_sc03083.1.g00090.1.am.mk, Zpz_sc03107.1.g00020.1.am.mk, Zpz_sc03112.1.g00050.1.am.mk, Zpz_sc03129.1.g00010.1.am.mk, Zpz_sc03136.1.g00040.1.sm.mk, Zpz_sc03137.1.g00050.1.am.mk, Zpz_sc03140.1.g00030.1.am.mk, Zpz_sc03152.1.g00010.1.am.mk, Zpz_sc03159.1.g00030.1.sm.mkhc, Zpz_sc03163.1.g00040.1.am.mk, Zpz_sc03174.1.g00050.1.sm.mk, Zpz_sc03185.1.g00090.1.am.mk, Zpz_sc03204.1.g00020.1.sm.mkhc, Zpz_sc03229.1.g00060.1.sm.mkhc, Zpz_sc03231.1.g00050.1.sm.mk, Zpz_sc03234.1.g00020.1.sm.mkhc, Zpz_sc03241.1.g00040.1.sm.mk, Zpz_sc03241.1.g00070.1.sm.mkhc, Zpz_sc03245.1.g00040.1.sm.mkhc, Zpz_sc03249.1.g00080.1.sm.mkhc, Zpz_sc03258.1.g00010.1.am.mk, Zpz_sc03258.1.g00040.1.sm.mk, Zpz_sc03259.1.g00010.1.sm.mk, Zpz_sc03263.1.g00030.1.am.mk,
Zpz_sc03267.1.g00010.1.am.mk, Zpz_sc03272.1.g00040.1.sm.mk, Zpz_sc03275.1.g00050.1.sm.mkhc, Zpz_sc03277.1.g00030.1.am.mkhc, Zpz_sc03286.1.g00050.1.am.mk, Zpz_sc03287.1.g00030.1.sm.mk, Zpz_sc03291.1.g00050.1.am.mk, Zpz_sc03303.1.g00040.1.am.mk, Zpz_sc03306.1.g00010.1.sm.mkhc, Zpz_sc03311.1.g00060.1.sm.mk, Zpz_sc03315.1.g00020.1.sm.mkhc, Zpz_sc03319.1.g00060.1.sm.mkhc, Zpz_sc03325.1.g00020.1.sm.mkhc, Zpz_sc03328.1.g00050.1.sm.mk, Zpz_sc03333.1.g00030.1.am.mk, Zpz_sc03336.1.g00020.1.am.mk, Zpz_sc03341.1.g00040.1.am.mk, Zpz_sc03345.1.g00040.1.am.mk, Zpz_sc03372.1.g00080.1.am.mk, Zpz_sc03378.1.g00030.1.am.mk, Zpz_sc03384.1.g00020.1.sm.mkhc, Zpz_sc03386.1.g00040.1.am.mk, Zpz_sc03386.1.g00050.1.am.mk, Zpz_sc03393.1.g00010.1.am.mk, Zpz_sc03415.1.g00040.1.am.mk,
Zpz_sc03421.1.g00050.1.am.mk, Zpz_sc03434.1.g00060.1.am.mk, Zpz_sc03436.1.g00020.1.am.mk, Zpz_sc03436.1.g00030.1.am.mk, Zpz_sc03442.1.g00010.1.am.mk, Zpz_sc03445.1.g00010.1.am.mk, Zpz_sc03459.1.g00010.1.sm.mkhc, Zpz_sc03460.1.g00070.1.sm.mkhc, Zpz_sc03469.1.g00010.1.sm.mkhc, Zpz_sc03486.1.g00030.1.am.mkhc, Zpz_sc03496.1.g00030.1.am.mk, Zpz_sc03501.1.g00060.1.am.mk, Zpz_sc03508.1.g00040.1.am.mkhc, Zpz_sc03528.1.g00060.1.sm.mkhc, Zpz_sc03530.1.g00030.1.sm.mk, Zpz_sc03536.1.g00020.1.am.mk, Zpz_sc03539.1.g00030.1.sm.mk, Zpz_sc03546.1.g00050.1.am.mk, Zpz_sc03548.1.g00010.1.am.mk, Zpz_sc03548.1.g00020.1.sm.mkhc, Zpz_sc03554.1.g00030.1.am.mk, Zpz_sc03563.1.g00040.1.am.mk, Zpz_sc03564.1.g00050.1.am.mk, Zpz_sc03565.1.g00040.1.sm.mkhc, Zpz_sc03570.1.g00010.1.sm.mkhc,
Zpz_sc03589.1.g00010.1.sm.mk, Zpz_sc03589.1.g00020.1.am.mk, Zpz_sc03591.1.g00050.1.am.mk, Zpz_sc03595.1.g00020.1.am.mk, Zpz_sc03599.1.g00040.1.am.mk, Zpz_sc03605.1.g00030.1.am.mk, Zpz_sc03608.1.g00010.1.sm.mkhc, Zpz_sc03615.1.g00030.1.sm.mk, Zpz_sc03625.1.g00040.1.am.mkhc, Zpz_sc03645.1.g00010.1.sm.mk, Zpz_sc03654.1.g00010.1.am.mk, Zpz_sc03661.1.g00040.1.am.mk, Zpz_sc03667.1.g00020.1.am.mk, Zpz_sc03677.1.g00010.1.am.mk, Zpz_sc03697.1.g00010.1.am.mk, Zpz_sc03703.1.g00020.1.am.mk, Zpz_sc03705.1.g00020.1.sm.mkhc, Zpz_sc03711.1.g00020.1.sm.mk, Zpz_sc03711.1.g00090.1.sm.mk, Zpz_sc03723.1.g00050.1.am.mk, Zpz_sc03726.1.g00010.1.am.mk, Zpz_sc03726.1.g00020.1.am.mk, Zpz_sc03753.1.g00020.1.am.mk, Zpz_sc03767.1.g00030.1.sm.mk, Zpz_sc03773.1.g00010.1.sm.mkhc,
Zpz_sc03782.1.g00010.1.am.mk, Zpz_sc03786.1.g00020.1.am.mk, Zpz_sc03787.1.g00020.1.sm.mk, Zpz_sc03807.1.g00010.1.am.mk, Zpz_sc03810.1.g00040.1.sm.mk, Zpz_sc03822.1.g00010.1.sm.mkhc, Zpz_sc03827.1.g00040.1.sm.mkhc, Zpz_sc03827.1.g00050.1.sm.mk, Zpz_sc03849.1.g00020.1.sm.mkhc, Zpz_sc03866.1.g00010.1.am.mk, Zpz_sc03872.1.g00010.1.am.mk, Zpz_sc03872.1.g00050.1.am.mk, Zpz_sc03894.1.g00010.1.sm.mk, Zpz_sc03897.1.g00080.1.sm.mk, Zpz_sc03917.1.g00010.1.am.mk, Zpz_sc03935.1.g00080.1.sm.mk, Zpz_sc03958.1.g00030.1.am.mk, Zpz_sc03962.1.g00020.1.es.mkhc, Zpz_sc03965.1.g00030.1.am.mk, Zpz_sc03966.1.g00020.1.am.mkhc, Zpz_sc03970.1.g00020.1.am.mk, Zpz_sc03975.1.g00010.1.sm.mkhc, Zpz_sc03977.1.g00050.1.am.mk, Zpz_sc03994.1.g00050.1.sm.mkhc, Zpz_sc04004.1.g00030.1.sm.mkhc,
Zpz_sc04018.1.g00040.1.am.mkhc, Zpz_sc04020.1.g00020.1.sm.mk, Zpz_sc04033.1.g00060.1.am.mk, Zpz_sc04055.1.g00010.1.am.mk, Zpz_sc04065.1.g00010.1.sm.mk, Zpz_sc04071.1.g00020.1.am.mk, Zpz_sc04074.1.g00030.1.am.mk, Zpz_sc04083.1.g00010.1.sm.mkhc, Zpz_sc04085.1.g00040.1.am.mkhc, Zpz_sc04093.1.g00010.1.am.mkhc, Zpz_sc04095.1.g00010.1.am.mk, Zpz_sc04101.1.g00030.1.sm.mkhc, Zpz_sc04109.1.g00060.1.am.mk, Zpz_sc04110.1.g00040.1.am.mkhc, Zpz_sc04115.1.g00010.1.am.mkhc, Zpz_sc04120.1.g00010.1.sm.mk, Zpz_sc04120.1.g00050.1.am.mk, Zpz_sc04141.1.g00030.1.sm.mk, Zpz_sc04141.1.g00040.1.am.mkhc, Zpz_sc04144.1.g00030.1.sm.mk, Zpz_sc04145.1.g00050.1.am.mk, Zpz_sc04146.1.g00030.1.am.mk, Zpz_sc04185.1.g00030.1.am.mk, Zpz_sc04204.1.g00030.1.am.mk, Zpz_sc04218.1.g00010.1.am.mk,
Zpz_sc04218.1.g00020.1.am.mk, Zpz_sc04224.1.g00030.1.sm.mk, Zpz_sc04265.1.g00040.1.sm.mkhc, Zpz_sc04267.1.g00060.1.am.mk, Zpz_sc04267.1.g00070.1.sm.mk, Zpz_sc04298.1.g00010.1.sm.mkhc, Zpz_sc04301.1.g00040.1.sm.mk, Zpz_sc04301.1.g00050.1.am.mkhc, Zpz_sc04310.1.g00010.1.am.mk, Zpz_sc04329.1.g00070.1.am.mk, Zpz_sc04337.1.g00010.1.am.mk, Zpz_sc04368.1.g00010.1.am.mk, Zpz_sc04379.1.g00030.1.am.mk, Zpz_sc04418.1.g00010.1.am.mkhc, Zpz_sc04425.1.g00040.1.sm.mk, Zpz_sc04428.1.g00030.1.sm.mk, Zpz_sc04428.1.g00040.1.sm.mk, Zpz_sc04481.1.g00020.1.sm.mkhc, Zpz_sc04488.1.g00030.1.am.mk, Zpz_sc04489.1.g00010.1.sm.mkhc, Zpz_sc04489.1.g00020.1.sm.mkhc, Zpz_sc04497.1.g00020.1.sm.mkhc, Zpz_sc04516.1.g00020.1.am.mk, Zpz_sc04525.1.g00020.1.am.mk, Zpz_sc04528.1.g00020.1.sm.mk,
Zpz_sc04537.1.g00020.1.am.mk, Zpz_sc04548.1.g00020.1.am.mk, Zpz_sc04549.1.g00010.1.sm.mk, Zpz_sc04596.1.g00030.1.sm.mk, Zpz_sc04604.1.g00040.1.am.mk, Zpz_sc04618.1.g00010.1.am.mk, Zpz_sc04626.1.g00040.1.am.mk, Zpz_sc04627.1.g00010.1.sm.mk, Zpz_sc04667.1.g00020.1.am.mk, Zpz_sc04667.1.g00060.1.am.mk, Zpz_sc04695.1.g00010.1.am.mk, Zpz_sc04703.1.g00030.1.am.mkhc, Zpz_sc04719.1.g00020.1.am.mk, Zpz_sc04735.1.g00010.1.am.mkhc, Zpz_sc04752.1.g00020.1.am.mkhc, Zpz_sc04823.1.g00030.1.am.mk, Zpz_sc04836.1.g00020.1.sm.mk, Zpz_sc04841.1.g00010.1.am.mk, Zpz_sc04873.1.g00020.1.am.mk, Zpz_sc04905.1.g00020.1.am.mk, Zpz_sc04913.1.g00050.1.am.mk, Zpz_sc04926.1.g00020.1.am.mk, Zpz_sc04954.1.g00030.1.sm.mk, Zpz_sc04965.1.g00010.1.am.mk, Zpz_sc04975.1.g00030.1.am.mk,
Zpz_sc04979.1.g00030.1.am.mk, Zpz_sc04989.1.g00040.1.am.mk, Zpz_sc04991.1.g00020.1.am.mk, Zpz_sc05001.1.g00030.1.am.mk, Zpz_sc05008.1.g00050.1.sm.mk, Zpz_sc05010.1.g00030.1.am.mk, Zpz_sc05010.1.g00040.1.am.mk, Zpz_sc05013.1.g00010.1.sm.mk, Zpz_sc05036.1.g00010.1.am.mk, Zpz_sc05048.1.g00030.1.sm.mk, Zpz_sc05056.1.g00020.1.am.mkhc, Zpz_sc05069.1.g00010.1.sm.mk, Zpz_sc05097.1.g00030.1.am.mk, Zpz_sc05103.1.g00020.1.am.mk, Zpz_sc05109.1.g00020.1.am.mk, Zpz_sc05109.1.g00030.1.am.mkhc, Zpz_sc05115.1.g00060.1.am.mk, Zpz_sc05150.1.g00030.1.am.mk, Zpz_sc05181.1.g00010.1.am.mk, Zpz_sc05187.1.g00010.1.am.mk, Zpz_sc05219.1.g00010.1.am.mk, Zpz_sc05222.1.g00010.1.sm.mk, Zpz_sc05228.1.g00010.1.sm.mk, Zpz_sc05245.1.g00010.1.am.mk, Zpz_sc05279.1.g00020.1.am.mk,
Zpz_sc05291.1.g00010.1.am.mk, Zpz_sc05314.1.g00010.1.am.mk, Zpz_sc05315.1.g00020.1.am.mk, Zpz_sc05326.1.g00020.1.am.mk, Zpz_sc05330.1.g00010.1.am.mk, Zpz_sc05366.1.g00020.1.am.mk, Zpz_sc05373.1.g00010.1.sm.mkhc, Zpz_sc05402.1.g00010.1.sm.mk, Zpz_sc05423.1.g00010.1.sm.mk, Zpz_sc05451.1.g00010.1.am.mk, Zpz_sc05476.1.g00020.1.es.mkhc, Zpz_sc05532.1.g00020.1.am.mk, Zpz_sc05534.1.g00010.1.am.mk, Zpz_sc05545.1.g00010.1.sm.mk, Zpz_sc05590.1.g00020.1.sm.mk, Zpz_sc05603.1.g00020.1.am.mk, Zpz_sc05616.1.g00010.1.am.mkhc, Zpz_sc05639.1.g00020.1.am.mk, Zpz_sc05640.1.g00010.1.am.mk, Zpz_sc05668.1.g00020.1.am.mk, Zpz_sc05675.1.g00010.1.am.mk, Zpz_sc05702.1.g00020.1.am.mk, Zpz_sc05702.1.g00030.1.am.mk, Zpz_sc05736.1.g00010.1.am.mk, Zpz_sc05739.1.g00020.1.am.mkhc,
Zpz_sc05772.1.g00010.1.am.mk, Zpz_sc05785.1.g00010.1.am.mk, Zpz_sc05864.1.g00010.1.sm.mk, Zpz_sc05959.1.g00020.1.sm.mk, Zpz_sc05960.1.g00010.1.am.mk, Zpz_sc06024.1.g00020.1.sm.mk, Zpz_sc06190.1.g00020.1.sm.mk, Zpz_sc06224.1.g00010.1.am.mk, Zpz_sc06235.1.g00020.1.sm.mkhc, Zpz_sc06259.1.g00010.1.am.mk, Zpz_sc06329.1.g00010.1.sm.mk, Zpz_sc06357.1.g00010.1.am.mk, Zpz_sc06445.1.g00020.1.am.mk, Zpz_sc06502.1.g00010.1.am.mk, Zpz_sc06513.1.g00030.1.sm.mk, Zpz_sc06529.1.g00010.1.am.mk, Zpz_sc06543.1.g00010.1.am.mk, Zpz_sc06613.1.g00010.1.am.mk, Zpz_sc06632.1.g00010.1.sm.mk, Zpz_sc06646.1.g00020.1.am.mk, Zpz_sc06694.1.g00010.1.am.mk, Zpz_sc06779.1.g00010.1.am.mk, Zpz_sc06801.1.g00010.1.am.mk, Zpz_sc06812.1.g00010.1.am.mk, Zpz_sc06908.1.g00010.1.am.mk,
Zpz_sc07043.1.g00010.1.am.mk, Zpz_sc07172.1.g00010.1.am.mk, Zpz_sc07348.1.g00010.1.am.mk, Zpz_sc07373.1.g00010.1.am.mk, Zpz_sc07594.1.g00010.1.am.mk, Zpz_sc07923.1.g00010.1.am.mk, Zpz_sc07950.1.g00010.1.sm.mk, Zpz_sc07957.1.g00010.1.am.mk, Zpz_sc08005.1.g00010.1.am.mk, Zpz_sc08102.1.g00010.1.am.mk, Zpz_sc08141.1.g00010.1.sm.mkhc, Zpz_sc09834.1.g00010.1.am.mk, Zpz_sc10590.1.g00010.1.am.mk, Zpz_sc11657.1.g00010.1.am.mk

Regulon: Zpz_sc00890.1.g00190.1.sm.mk targets
